# Photosynthesis > photophosphorylation > photosystem II > repair and reassembly cycle > assembly factor (LQY1)

Organism: Amborella trichopoda
Source: MapMan bin assignment (PLAZA 5.0)

Genes assigned to this bin (1):
- ATR0912G003

Identifier: 1.1.1.4.9
Parent bin: Photosynthesis > photophosphorylation > photosystem II > repair and reassembly cycle
